MapMan bin: RNA biosynthesis > transcriptional regulation > transcription factor (CAMTA)
Species: Spirodela polyrhiza
Database: MapMan bin assignment (PLAZA 5.0)
Identifier: 15.5.26
Parent bin: RNA biosynthesis > transcriptional regulation

Genes assigned to this bin (6):
Spipo13G0024400, Spipo15G0012100, Spipo29G0027800, Spipo2G0042800, Spipo4G0055800, Spipo6G0049800
